NADH dehydrogenase in Methanoregula formicica SMSP

Genome GCF_000327485.1 (Euryarchaeota); 5 of 15 orthologous groups present.

- NuoC, NADH:ubiquinone oxidoreductase 27 kD subunit (chain C) (COG0852; EC 7.1.1.2): METFOR_RS00785 (WP_015284202.1, 122 aa), METFOR_RS14300 (WP_015284193.1, 159 aa)
- NuoH, NADH:ubiquinone oxidoreductase subunit 1 (chain H) (COG1005; EC 7.1.1.2): METFOR_RS00720 (WP_015284191.1, 324 aa)
- NuoN, NADH:ubiquinone oxidoreductase subunit 2 (chain N) (COG1007; EC 7.1.1.2): METFOR_RS00745 (WP_015284196.1, 490 aa)
- NuoL, Membrane H+-translocase/NADH:ubiquinone oxidoreductase subunit 5 (chain L)/Multisubunit Na+/H+ antiporter, MnhA subunit (COG1009; EC 7.1.1.2): METFOR_RS00800 (WP_233504420.1, 605 aa)
- NuoI, Formate hydrogenlyase subunit 6/NADH:ubiquinone oxidoreductase 23 kD subunit (chain I) (COG1143; EC 7.1.1.2): METFOR_RS00715 (WP_015284190.1, 119 aa), METFOR_RS00775 (WP_015284200.1, 127 aa), METFOR_RS03190 (WP_015284657.1, 87 aa), METFOR_RS03320 (WP_048110786.1, 85 aa), METFOR_RS10645 (WP_015286145.1, 267 aa), METFOR_RS12680 (WP_048111408.1, 391 aa)
Not found in this genome: NuoB (COG0377), NuoD (COG0649), NuoK (COG0713), NuoA (COG0838), NuoJ (COG0839), NuoM (COG1008), NuoG (COG1034), NuoF (COG1894), NuoE (COG1905), NDUFA12 (COG3761)
